Organism: Spirodela polyrhiza
Source: MapMan bin assignment (MapMan store resource 545)

Subgroup 1 (3):
spipo26g0029000, spipo2g0094000, spipo21g0009300

Subgroup 2 (1):
spipo6g0006200

Subgroup 3 (1):
spipo1g0062400

Subgroup 4 (4):
spipo17g0032500, spipo29g0004700, spipo3g0023000, spipo1g0057000

Subgroup 5 (1):
spipo9g0068300

Subgroup 6 (9):
spipo9g0021100, spipo0g0174700, spipo2g0098400, spipo0g0104200, spipo31g0000100, spipo2g0100200, spipo10g0042800, spipo4g0013900, spipo22g0038800

Subgroup 7 (1):
spipo19g0021400

Subgroup 8 (1):
spipo15g0040200

Subgroup 9 (3):
spipo11g0034500, spipo30g0001100, spipo3g0048400

Subgroup 10 (1):
spipo3g0043600

Subgroup 11 (3):
spipo30g0016400, spipo11g0000200, spipo18g0024500

MapMan bin: Cell division > cell cycle organisation > cell cycle control > CYCLIN regulatory protein activities
Identifier: 13.2.1.1
Parent bin: Cell division > cell cycle organisation > cell cycle control
Child terms with annotated genes: Cell division > cell cycle organisation > cell cycle control > CYCLIN regulatory protein activities > regulatory protein (CYCA) (3); Cell division > cell cycle organisation > cell cycle control > CYCLIN regulatory protein activities > regulatory protein (CYL1) (1); Cell division > cell cycle organisation > cell cycle control > CYCLIN regulatory protein activities > regulatory protein (SDS) (1); Cell division > cell cycle organisation > cell cycle control > CYCLIN regulatory protein activities > regulatory protein (CYCB) (4); Cell division > cell cycle organisation > cell cycle control > CYCLIN regulatory protein activities > regulatory protein (CYCC) (1); Cell division > cell cycle organisation > cell cycle control > CYCLIN regulatory protein activities > regulatory protein (CYCD) (9); Cell division > cell cycle organisation > cell cycle control > CYCLIN regulatory protein activities > regulatory protein (CYCH) (1); Cell division > cell cycle organisation > cell cycle control > CYCLIN regulatory protein activities > regulatory protein (CYCJ18) (1); Cell division > cell cycle organisation > cell cycle control > CYCLIN regulatory protein activities > regulatory protein (CYCP/CYCU) (3); Cell division > cell cycle organisation > cell cycle control > CYCLIN regulatory protein activities > regulatory protein (CYCL) (1); Cell division > cell cycle organisation > cell cycle control > CYCLIN regulatory protein activities > regulatory protein (CYCT) (3)
